Protein biosynthesis > organelle machinery > mitochondrial ribosome > small ribosomal subunit proteome > component mtRPS13 or psRPS13
Fragaria vesca, MapMan bin assignment (PLAZA 5.0)

Identifier: 17.7.1.2.11
Parent bin: Protein biosynthesis > organelle machinery > mitochondrial ribosome > small ribosomal subunit proteome

Genes assigned to this bin (3):
- FvH4_2g26180
- FvH4_2g26171
- FvH4_c1g00301
